L-lysine biosynthesis via DAP pathway in Parapedobacter indicus

Class: Amino-acid biosynthesis. Proteins placed by automatic annotation (unreviewed entries).

Sub-pathway: (S)-tetrahydrodipicolinate from L-aspartate
Step 1 of 4: aspartate kinase (EC 2.7.2.4). Genes: SAMN05444682_10987 (A0A1I3QQR7), SAMN05444682_109271 (A0A1I3R6S4)
  L-aspartate + ATP = 4-phospho-L-aspartate + ADP [RHEA:23776]
Step 1 of 4: aspartate kinase (EC 2.7.2.4); homoserine dehydrogenase (EC 1.1.1.3). Genes: SAMN05444682_10729 (A0A1I3MXF4)
  L-aspartate + ATP = 4-phospho-L-aspartate + ADP [RHEA:23776]
  L-homoserine + NADP(+) = L-aspartate 4-semialdehyde + NADPH + H(+) [RHEA:15761]
  L-homoserine + NAD(+) = L-aspartate 4-semialdehyde + NADH + H(+) [RHEA:15757]
Step 2 of 4: aspartate-semialdehyde dehydrogenase (EC 1.2.1.11). Genes: asd (SAMN05444682_108270, A0A1I3Q458)
  L-aspartate 4-semialdehyde + phosphate + NADP(+) = 4-phospho-L-aspartate + NADPH + H(+) [RHEA:24284]
Step 3 of 4: 4-hydroxy-tetrahydrodipicolinate synthase (EC 4.3.3.7). Genes: dapA (SAMN05444682_109117, A0A1I3QTY6)
  L-aspartate 4-semialdehyde + pyruvate = (2S,4S)-4-hydroxy-2,3,4,5-tetrahydrodipicolinate + H2O + H(+) [RHEA:34171]
Step 4 of 4: 4-hydroxy-tetrahydrodipicolinate reductase (EC 1.17.1.8). Genes: dapB (SAMN05444682_10630, A0A1I3LHD0)
  (S)-2,3,4,5-tetrahydrodipicolinate + NAD(+) + H2O = (2S,4S)-4-hydroxy-2,3,4,5-tetrahydrodipicolinate + NADH + H(+) [RHEA:35323]
  (S)-2,3,4,5-tetrahydrodipicolinate + NADP(+) + H2O = (2S,4S)-4-hydroxy-2,3,4,5-tetrahydrodipicolinate + NADPH + H(+) [RHEA:35331]

Sub-pathway: DL-2,6-diaminopimelate from LL-2,6-diaminopimelate
Step 1 of 1: diaminopimelate epimerase (EC 5.1.1.7). Genes: dapF (SAMN05444682_10782, A0A1I3N3H6)
  (2S,6S)-2,6-diaminopimelate = meso-2,6-diaminopimelate [RHEA:15393]

Sub-pathway: L-lysine from DL-2,6-diaminopimelate
Step 1 of 1: diaminopimelate decarboxylase (EC 4.1.1.20). Genes: lysA (SAMN05444682_10988, A0A1I3QRN5)
  meso-2,6-diaminopimelate + H(+) = L-lysine + CO2 [RHEA:15101]
